# Mismatch repair - Romboutsia hominis
KEGG pathway rhom03430
Organism: Romboutsia hominis (Prokaryotes > Bacteria > Clostridia > Romboutsia)
Derived from the reference map by orthology, which does not show that the pathway is active here.
Only part of this genome's gene assignments is listed here.
Class: Genetic Information Processing > Replication and repair

Genes:
  FRIFI_0109: DNA ligase (NAD+) [K01972; EC 6.5.1.2]
  FRIFI_0102: DNA polymerase III subunit alpha [K02337; EC 2.7.7.7]
  FRIFI_2807: DNA polymerase III subunit beta [K02338; EC 2.7.7.7]
  FRIFI_0539: DNA polymerase III subunit delta [K02340; EC 2.7.7.7]
  FRIFI_0003: DNA polymerase III subunit delta' [K02341; EC 2.7.7.7]
  FRIFI_0658: DNA polymerase III subunit epsilon [K02342; EC 2.7.7.7]
  FRIFI_1612: DNA mismatch repair protein MutS [K03555]
  FRIFI_1611: DNA mismatch repair protein MutL [K03572]
  FRIFI_2167: exodeoxyribonuclease VII large subunit [K03601; EC 3.1.11.6]
  FRIFI_2166: exodeoxyribonuclease VII small subunit [K03602; EC 3.1.11.6]
  FRIFI_2562: ATP-dependent DNA helicase PcrA [K03657; EC 5.6.2.4]
  FRIFI_1667: MutS2 protein [K07456]
  FRIFI_2487: MutS2 protein [K07456]
  FRIFI_2407: single-stranded-DNA-specific exonuclease [K07462; EC 3.1.-.-]
